Organism: Chitinophaga flava. Proteins placed by automatic annotation (unreviewed entries).

Member: acyl phosphate:glycerol-3-phosphate acyltransferase (EC 2.3.1.275). Genes: plsY (DF182_19495, A0A365XQX9)
  an acyl phosphate + sn-glycerol 3-phosphate = a 1-acyl-sn-glycero-3-phosphate + phosphate [RHEA:34075]
Member: phosphate acyltransferase (EC 2.3.1.274). Genes: plsX (DF182_21745, A0A365XTX0)
  a fatty acyl-[ACP] + phosphate = an acyl phosphate + holo-[ACP] [RHEA:42292]

Pathway: phospholipid metabolism (lipid metabolism) in Chitinophaga flava.
